5-phospho-alpha-D-ribose 1-diphosphate biosynthesis in Halorubrum coriense DSM 10284

Class: Metabolic intermediate biosynthesis. Proteins placed by automatic annotation (unreviewed entries).

Sub-pathway: 5-phospho-alpha-D-ribose 1-diphosphate from D-ribose 5-phosphate (route I)
Step 1 of 1: ribose-phosphate diphosphokinase (EC 2.7.6.1). Genes: prs (C464_05785, M0EPR6)
  D-ribose 5-phosphate + ATP = 5-phospho-alpha-D-ribose 1-diphosphate + AMP + H(+) [RHEA:15609]
